Thiamine diphosphate biosynthesis in Thermovenabulum gondwanense

Class: Cofactor biosynthesis. Proteins placed by automatic annotation (unreviewed entries).

Sub-pathway: 4-methyl-5-(2-phosphoethyl)-thiazole from 5-(2-hydroxyethyl)-4-methylthiazole
Step 1 of 1: hydroxyethylthiazole kinase (EC 2.7.1.50). Genes: thiM (ATZ99_20420, A0A162M9P1)
  5-(2-hydroxyethyl)-4-methylthiazole + ATP = 4-methyl-5-(2-phosphooxyethyl)-thiazole + ADP + H(+) [RHEA:24212]

Sub-pathway: thiamine phosphate from 4-amino-2-methyl-5-diphosphomethylpyrimidine and 4-methyl-5-(2-phosphoethyl)-thiazole
Step 1 of 1: thiamine phosphate synthase (EC 2.5.1.3). Genes: thiE (ATZ99_03740, A0A162MX61)
  2-[(2R,5Z)-2-carboxy-4-methylthiazol-5(2H)-ylidene]ethyl phosphate + 4-amino-2-methyl-5-(diphosphooxymethyl)pyrimidine + 2 H(+) = thiamine phosphate + CO2 + diphosphate [RHEA:47844]
  4-methyl-5-(2-phosphooxyethyl)-thiazole + 4-amino-2-methyl-5-(diphosphooxymethyl)pyrimidine + H(+) = thiamine phosphate + diphosphate [RHEA:22328]
  2-(2-carboxy-4-methylthiazol-5-yl)ethyl phosphate + 4-amino-2-methyl-5-(diphosphooxymethyl)pyrimidine + 2 H(+) = thiamine phosphate + CO2 + diphosphate [RHEA:47848]

Not placed at a step:
Member: tRNA uracil 4-sulfurtransferase (EC 2.8.1.4). Genes: thiI (ATZ99_00550, A0A162N437)
  [ThiI sulfur-carrier protein]-S-sulfanyl-L-cysteine + a uridine in tRNA + 2 reduced [2Fe-2S]-[ferredoxin] + ATP + H(+) = [ThiI sulfur-carrier protein]-L-cysteine + a 4-thiouridine in tRNA + 2 oxidized [2Fe-2S]-[ferredoxin] + AMP + diphosphate [RHEA:24176]
  [ThiS sulfur-carrier protein]-C-terminal Gly-Gly-AMP + S-sulfanyl-L-cysteinyl-[cysteine desulfurase] + AH2 = [ThiS sulfur-carrier protein]-C-terminal-Gly-aminoethanethioate + L-cysteinyl-[cysteine desulfurase] + A + AMP + 2 H(+) [RHEA:43340]
Member: phosphomethylpyrimidine synthase (EC 4.1.99.17). Genes: thiC (ATZ99_03730, A0A162MX53)
  5-amino-1-(5-phospho-beta-D-ribosyl)imidazole + S-adenosyl-L-methionine = 4-amino-2-methyl-5-(phosphooxymethyl)pyrimidine + CO + 5'-deoxyadenosine + formate + L-methionine + 3 H(+) [RHEA:24840]
